Fanconi anemia pathway - Triplophysa dalaica
KEGG pathway tdw03460
Organism: Triplophysa dalaica (Eukaryotes > Animals > Fishes > Cypriniformes)
The steps and any description are KEGG's general ones. This genome's genes are matched to them by orthology.
Class: Genetic Information Processing > Replication and repair

Interactions and regulation (reference wiring, genes placed by orthology):
  Key: -> activation, -| inhibition, => induced expression, =| repressed expression, --- binding, -+- dissociation, ..> indirect effect, -/- lost interaction, ... state change.
  The complex of atrip + 130418135 [ATR] phosphorylates fancm, fancg and fanci
  fancm --- faap24
  faap24 --- telo2
  telo2 -> 130418135 [ATR]
  the complex of usp1 + wdr48a/wdr48b -| fancl
  The complex of fancm + fancg + fancl + faap100 + ube2t + fancc + faap24 + hes4/hes1/130418137 [HES1] + fance + fancf ubiquitinates fanci and fancd2
  fancd2 -> brca2; fan1
  brca2 -> rad51
  fan1 -> the complex of mlh1 + pms2
  the complex of blm + rmi1 + rmi2 + top3b/top3a --- fancm; rpa1/rpa2
  brip1 --- the complex of palb2 + brca2
  brip1 -> the complex of mlh1 + pms2
  the complex of palb2 + brca2 -> rad51c

Genes:
  rev3l (130433886): DNA polymerase zeta [K02350; EC 2.7.7.7]
  top3b (130419855): DNA topoisomerase 3-beta-1 isoform X1 [K03165; EC 5.6.2.1]
  top3a (130426730): DNA topoisomerase 3-alpha [K03165; EC 5.6.2.1]
  polh (130431147): DNA polymerase eta [K03509; EC 2.7.7.7]
  poli (130419666): DNA polymerase iota [K03510; EC 2.7.7.7]
  polk (130420048): DNA polymerase kappa [K03511; EC 2.7.7.7]
  rev1 (130427086): DNA repair protein REV1 [K03515; EC 2.7.7.-]
  rad51 (130434853): DNA repair protein RAD51 homolog 1 [K04482]
  hes4 (130409386): hairy-related 9 [K06054]
  130418137: transcription factor HES-1-like [K06054]
  hes1 (130424784): hairy-related 6 [K06054]
  130418135: serine/threonine-protein kinase ATR [K06640; EC 2.7.11.1]
  rpa1 (130429195): replication protein A 70 kDa DNA-binding subunit [K07466]
  mlh1 (130432207): DNA mismatch repair protein MLH1 [K08734]
  brca2 (130429000): breast cancer type 2 susceptibility protein [K08775]
  mus81 (130422765): crossover junction endonuclease MUS81 [K08991; EC 3.1.22.-]
  slx4 (130430601): LOW QUALITY PROTEIN: structure-specific endonuclease subunit SLX4 [K10484]
  fancl (130431233): E3 ubiquitin-protein ligase FANCL isoform X1 [K10606; EC 2.3.2.27]
  rpa2 (130432512): replication protein A 32 kDa subunit [K10739]
  ercc4 (130438990): DNA repair endonuclease XPF [K10848; EC 3.1.-.-]
  ercc1 (130427381): DNA excision repair protein ERCC-1 [K10849]
  pms2 (130439392): DNA mismatch repair protein PMS2 [K10858]
  rad51c (130412160): RAD51-like protein 2 [K10870]
  fancc (130440001): fanconi anemia group C protein [K10890]
  fancd2 (130422688): fanconi anemia group D2 protein [K10891]
  fance (130440283): fanconi anemia group E protein [K10892]
  fancf (130413932): fanconi anemia group F protein [K10893]
  fancg (130418881): fanconi anemia group G protein [K10894]
  fanci (130414220): fanconi anemia group I protein [K10895]
  fancm (130436641): fanconi anemia group M protein [K10896]
  palb2 (130433550): partner and localizer of BRCA2 [K10897]
  faap24 (130414380): fanconi anemia-associated protein [K10898]
  blm (130435363): recQ-like DNA helicase BLM isoform X1 [K10901; EC 5.6.2.4]
  atrip (130429992): ATR interacting protein [K10905]
  rmi1 (130440385): RecQ-mediated genome instability protein 1 [K10990]
  faap100 (130438588): fanconi anemia core complex 100 kDa subunit [K10993]
  telo2 (130412898): telomere length regulation protein TEL2 homolog isoform X1 [K11137]
  usp1 (130424525): ubiquitin carboxyl-terminal hydrolase 1 [K11832; EC 3.4.19.12]
  ube2t (130409562): ubiquitin-conjugating enzyme E2 T [K13960; EC 2.3.2.23]
  slx1b (130420648): structure-specific endonuclease subunit SLX1 [K15078; EC 3.6.1.-]
  wdr48a (130413097): WD repeat-containing protein 48 [K15361]
  wdr48b (130417824): WD repeat-containing protein 48 [K15361]
  brip1 (130429227): fanconi anemia group J protein [K15362; EC 5.6.2.3]
  fan1 (130435152): fanconi-associated nuclease 1 [K15363; EC 3.1.21.-, 3.1.4.1]
  rmi2 (130426322): RecQ-mediated genome instability protein 2 [K15365]
  130439721: DNA polymerase nu [K16618; EC 2.7.7.7]
